MapMan bin: Protein homeostasis > ubiquitin-proteasome system > ubiquitin-fold protein conjugation > Cullin-based ubiquitylation complexes > CUL4-DDB1 E3 ubiquitin ligase complexes
Species: Salvia bowleyana
Database: MapMan bin assignment (PLAZA 5.0)
Identifier: 19.2.2.8.3
Parent bin: Protein homeostasis > ubiquitin-proteasome system > ubiquitin-fold protein conjugation > Cullin-based ubiquitylation complexes
Child terms with annotated genes: Protein homeostasis > ubiquitin-proteasome system > ubiquitin-fold protein conjugation > Cullin-based ubiquitylation complexes > CUL4-DDB1 E3 ubiquitin ligase complexes > scaffold component CUL4 (1); Protein homeostasis > ubiquitin-proteasome system > ubiquitin-fold protein conjugation > Cullin-based ubiquitylation complexes > CUL4-DDB1 E3 ubiquitin ligase complexes > core adapter component DDB1 (1); Protein homeostasis > ubiquitin-proteasome system > ubiquitin-fold protein conjugation > Cullin-based ubiquitylation complexes > CUL4-DDB1 E3 ubiquitin ligase complexes > COP10-DET1 module (2); Protein homeostasis > ubiquitin-proteasome system > ubiquitin-fold protein conjugation > Cullin-based ubiquitylation complexes > CUL4-DDB1 E3 ubiquitin ligase complexes > substrate adaptor activities (5)

Protein homeostasis > ubiquitin-proteasome system > ubiquitin-fold protein conjugation > Cullin-based ubiquitylation complexes > CUL4-DDB1 E3 ubiquitin ligase complexes > scaffold component CUL4 (1):
SalBow7G1096

Protein homeostasis > ubiquitin-proteasome system > ubiquitin-fold protein conjugation > Cullin-based ubiquitylation complexes > CUL4-DDB1 E3 ubiquitin ligase complexes > core adapter component DDB1 (1):
SalBow8G0777

Protein homeostasis > ubiquitin-proteasome system > ubiquitin-fold protein conjugation > Cullin-based ubiquitylation complexes > CUL4-DDB1 E3 ubiquitin ligase complexes > COP10-DET1 module (2):
SalBow3G0737, SalBow5G2916

Protein homeostasis > ubiquitin-proteasome system > ubiquitin-fold protein conjugation > Cullin-based ubiquitylation complexes > CUL4-DDB1 E3 ubiquitin ligase complexes > substrate adaptor activities (5):
SalBow8G3076, SalBow3G0887, SalBow4G1671, SalBow7G3730, SalBow1G8665
